Organism: Hordeum vulgare
Source: MapMan bin assignment (PLAZA 5.0)

Genes assigned to this bin (3):
- Horvu_MOREX_5H01G528200
- Horvu_MOREX_6H01G195000
- Horvu_MOREX_7H01G675500

MapMan bin: Protein modification > phosphorylation > protein serine/threonine phosphatase superfamily > PPM/PP2C Mn/Mg-dependent phosphatase families > clade I phosphatase
Identifier: 18.4.25.2.9
Parent bin: Protein modification > phosphorylation > protein serine/threonine phosphatase superfamily > PPM/PP2C Mn/Mg-dependent phosphatase families
